GMP biosynthesis in Allomeiothermus silvanus DSM 9946

Class: Purine metabolism. Proteins placed by automatic annotation (unreviewed entries).

Sub-pathway: GMP from XMP (L-Gln route)
Step 1 of 1: GMP synthase (glutamine-hydrolyzing) (EC 6.3.5.2). Genes: guaA (Mesil_2184, D7BHW4)
  XMP + L-glutamine + ATP + H2O = GMP + L-glutamate + AMP + diphosphate + 2 H(+) [RHEA:11680]
